A KEGG organism pathway
Organism: Corynebacterium yudongzhengii (Prokaryotes > Bacteria > Actinomycetota > Corynebacterium)
Genes are placed on KEGG's reference pathway by orthology. The organism may not use every step.
Only part of this genome's gene assignments is listed here.

[Reactions]
  Acrylamide => Acrylic acid. Acrylic acid + Ammonia <=> Acrylamide + H2O (R05551, EC 3.5.1.4). Catalysed by amidase: C3B44_11035.
  2-Phenylacetamide => Phenylacetic acid. 2-Phenylacetamide + H2O <=> Phenylacetic acid + Ammonia (R02540, EC 3.5.1.4). Catalysed by amidase: C3B44_11035.

The pathway described above: Styrene degradation - Corynebacterium yudongzhengii
KEGG pathway cyz00643
Class: Metabolism > Xenobiotics biodegradation and metabolism
